A KEGG organism pathway
Organism: Zonotrichia albicollis (white-throated sparrow) (Eukaryotes > Animals > Birds > Passeriformes)
The steps and any description are KEGG's general ones. This genome's genes are matched to them by orthology.

Reactions:
Capecitabine (JAN/USP/INN) => 5'-Deoxy-5-fluorocytidine. Capecitabine + H2O <=> 5'-Deoxy-5-fluorocytidine + 1-Pentanol + CO2 (R08220, EC 3.1.1.1). Catalysed by carboxylesterase 1: 102068592; carboxylesterase 2: CES2 (102067159).
5'-Deoxy-5-fluorocytidine => Doxifluridine (JP19/INN). 5'-Deoxy-5-fluorocytidine + H2O <=> 5'-Deoxy-5-fluorouridine + Ammonia (R08221, EC 3.5.4.5). Catalysed by cytidine deaminase: CDA (102072443).
Fluorouracil (JP19/USP/INN) => 5,6-Dihydro-5-fluorouracil. 5-FU + NADPH + H+ <=> 5,6-Dihydro-5-fluorouracil + NADP+ (R08226, EC 1.3.1.2). Catalysed by dihydropyrimidine dehydrogenase (NADP+): DPYD (102066238).
5,6-Dihydro-5-fluorouracil => alpha-Fluoro-beta-ureidopropionic acid. 5,6-Dihydro-5-fluorouracil + H2O <=> alpha-Fluoro-beta-ureidopropionic acid (R08227, EC 3.5.2.2). Catalysed by dihydropyrimidinase: DPYS (102064052).
alpha-Fluoro-beta-ureidopropionic acid => alpha-Fluoro-beta-alanine. alpha-Fluoro-beta-ureidopropionic acid + H2O <=> alpha-Fluoro-beta-alanine + CO2 + Ammonia (R08228, EC 3.5.1.6). Catalysed by beta-ureidopropionase: UPB1 (102070084).
Fluorouracil (JP19/USP/INN) <=> 5-Fluorouridine. 5-FU + alpha-D-Ribose 1-phosphate <=> 5-Fluorouridine + Orthophosphate (R08229, EC 2.4.2.3). Catalysed by uridine phosphorylase: UPP1 (102071289), UPP2 (102072559).
5-Fluorouridine => 5-Fluorouridine monophosphate. 5-Fluorouridine + ATP <=> 5-Fluorouridine monophosphate + ADP (R08232, EC 2.7.1.48). Catalysed by uridine kinase: UCKL1 (102075249), UCK1 (102067816), UCK2 (102062967).
5-Fluorouridine monophosphate => 5-Fluorouridine diphosphate. ATP + 5-Fluorouridine monophosphate <=> ADP + 5-Fluorouridine diphosphate (R11891, EC 2.7.4.14). Catalysed by UMP-CMP kinase: CMPK1 (102070221).
5-Fluorouridine diphosphate => 5-Fluorodeoxyuridine diphosphate. 5-Fluorodeoxyuridine diphosphate + Thioredoxin disulfide + H2O <=> 5-Fluorouridine diphosphate + Thioredoxin (R11893, EC 1.17.4.1). Catalysed by ribonucleoside-diphosphate reductase subunit M1: RRM1 (102074186); ribonucleoside-diphosphate reductase subunit M2: RRM2 (102061383), RRM2B (102066820).
5-Fluorodeoxyuridine diphosphate => 5-Fluorodeoxyuridine triphosphate. ATP + 5-Fluorodeoxyuridine diphosphate <=> ADP + 5-Fluorodeoxyuridine triphosphate (R11895, EC 2.7.4.6). Catalysed by nucleoside-diphosphate kinase: NME7 (102062474), 102061231, 102061405, 102066627.
5-Fluorodeoxyuridine triphosphate => 5-Fluorodeoxyuridine monophosphate. 5-Fluorodeoxyuridine triphosphate + H2O <=> 5-Fluorodeoxyuridine monophosphate + Diphosphate (R11896, EC 3.6.1.23). Catalysed by dUTP diphosphatase: DUT (102063296).
5-Fluorodeoxyuridine monophosphate => 5-Fluorodeoxyuridine diphosphate. ATP + 5-Fluorodeoxyuridine monophosphate <=> ADP + 5-Fluorodeoxyuridine diphosphate (R11892, EC 2.7.4.14). Catalysed by UMP-CMP kinase: CMPK1.
5-Fluorouridine diphosphate => 5-Fluorouridine triphosphate. ATP + 5-Fluorouridine diphosphate <=> ADP + 5-Fluorouridine triphosphate (R11894, EC 2.7.4.6). Catalysed by nucleoside-diphosphate kinase: NME7, 102061231, 102061405, 102066627.
Floxuridine (USP/INN) => 5-Fluorodeoxyuridine monophosphate. 5-Fluorodeoxyuridine + ATP <=> 5-Fluorodeoxyuridine monophosphate + ADP (R08233, EC 2.7.1.21). Catalysed by thymidine kinase: TK2 (102065981), TK1 (102071084).
Fluorouracil (JP19/USP/INN) => 5-Fluorouridine monophosphate. 5-FU + 5-Phospho-alpha-D-ribose 1-diphosphate <=> 5-Fluorouridine monophosphate + Diphosphate (R08231, EC 2.4.2.10). Catalysed by uridine monophosphate synthetase: UMPS (102070174).
Mercaptopurine (INN) => 6-Thiourate. 6-Mercaptopurine + 2 H2O + 2 Oxygen <=> 6-Thiourate + 2 Hydrogen peroxide (R08235, EC 1.17.3.2). Catalysed by xanthine dehydrogenase/oxidase: XDH (102067540).
Mercaptopurine (INN) => 6-Methylmercaptopurine. 6-Mercaptopurine + S-Adenosyl-L-methionine <=> 6-Methylmercaptopurine + S-Adenosyl-L-homocysteine (R08236, EC 2.1.1.67). Catalysed by thiopurine S-methyltransferase: TPMT (102064288).
6-Methylmercaptopurine => 6-Methylthiopurine 5'-monophosphate ribonucleotide. 6-Methylmercaptopurine + 5-Phospho-alpha-D-ribose 1-diphosphate <=> 6-Methylthiopurine 5'-monophosphate ribonucleotide + Diphosphate (R08238, EC 2.4.2.8). Catalysed by hypoxanthine phosphoribosyltransferase: HPRT1 (102071657), 102061014.
Mercaptopurine (INN) => 6-Thioinosine-5'-monophosphate. 6-Mercaptopurine + 5-Phospho-alpha-D-ribose 1-diphosphate <=> 6-Thioinosine-5'-monophosphate + Diphosphate (R08237, EC 2.4.2.8). Catalysed by hypoxanthine phosphoribosyltransferase: HPRT1, 102061014.
6-Thioinosine-5'-monophosphate => 6-Methylthiopurine 5'-monophosphate ribonucleotide. 6-Thioinosine-5'-monophosphate + S-Adenosyl-L-methionine <=> 6-Methylthiopurine 5'-monophosphate ribonucleotide + S-Adenosyl-L-homocysteine (R08239, EC 2.1.1.67). Catalysed by thiopurine S-methyltransferase: TPMT.
6-Thioinosine-5'-monophosphate => 6-Thioxanthine 5'-monophosphate. 6-Thioinosine-5'-monophosphate + NAD+ + H2O <=> 6-Thioxanthine 5'-monophosphate + NADH + H+ (R08240, EC 1.1.1.205). Catalysed by IMP dehydrogenase: IMPDH2 (102064583).
6-Thioxanthine 5'-monophosphate => 6-Thioguanosine monophosphate. 6-Thioxanthine 5'-monophosphate + ATP + L-Glutamine + H2O <=> 6-Thioguanosine monophosphate + AMP + Diphosphate + L-Glutamate (R08244, EC 6.3.5.2). Catalysed by GMP synthase (glutamine-hydrolysing): GMPS (102068355).
6-Thioguanosine monophosphate => 6-Methylthioguanosine monophosphate. 6-Thioguanosine monophosphate + S-Adenosyl-L-methionine <=> 6-Methylthioguanosine monophosphate + S-Adenosyl-L-homocysteine (R08246, EC 2.1.1.67). Catalysed by thiopurine S-methyltransferase: TPMT.
6-Mercaptopurine ribonucleoside triphosphate => 6-Thioinosine-5'-monophosphate. 6-Mercaptopurine ribonucleoside triphosphate + H2O <=> 6-Thioinosine-5'-monophosphate + Diphosphate (R08243, EC 3.6.1.66). Catalysed by XTP/dITP diphosphohydrolase: ITPA (102064540).
Tioguanine (INN) => 6-Thioguanosine monophosphate. Thioguanine + 5-Phospho-alpha-D-ribose 1-diphosphate <=> 6-Thioguanosine monophosphate + Diphosphate (R08245, EC 2.4.2.8). Catalysed by hypoxanthine phosphoribosyltransferase: HPRT1, 102061014.
Isoniazid (JP19/USP/INN) => N-Acetylisoniazid. Acetyl-CoA + Isoniazid <=> CoA + N-Acetylisoniazid (R08248, EC 2.3.1.5). Catalysed by arylamine N-acetyltransferase: 102065473, 102065658, 102065843, 102066138.
N-Acetylisoniazid => Isonicotinic acid + Acetylhydrazine. N-Acetylisoniazid + H2O <=> Acetylhydrazine + Isonicotinic acid (R08249, EC 3.1.1.1). Catalysed by carboxylesterase 1: 102068592.
Acetylhydrazine => N,N'-Diacetylhydrazine. Acetyl-CoA + Acetylhydrazine <=> CoA + N,N'-Diacetylhydrazine (R08250, EC 2.3.1.5). Catalysed by arylamine N-acetyltransferase: 102065473, 102065658, 102065843, 102066138.
Hydrazine => Acetylhydrazine. Acetyl-CoA + Hydrazine <=> CoA + Acetylhydrazine (R11902, EC 2.3.1.5). Catalysed by arylamine N-acetyltransferase: 102065473, 102065658, 102065843, 102066138.
Hepatotoxins => R-S-Glutathione. Hepatotoxins + Glutathione <=> R-S-Glutathione (R11905, EC 2.5.1.18). Catalysed by glutathione S-transferase: 102070292, 102074120, 102063096, 106629973, GSTO1 (102067301), MGST3 (102074674), MGST1 (102066943), 102069077, 102062802, 102066248, 102066536, 102064776.
Isoniazid (JP19/USP/INN) => Hydrazine + Isonicotinic acid. Isoniazid + H2O <=> Isonicotinic acid + Hydrazine (R08251, EC 3.1.1.1). Catalysed by carboxylesterase 1: 102068592.
Irinotecan (INN) => SN-38. Irinotecan + H2O <=> SN-38 + 1,4'-Bipiperidine-1'-carboxylic acid (R08255, EC 3.1.1.1). Catalysed by carboxylesterase 1: 102068592; carboxylesterase 2: CES2.
SN-38 => SN38 glucuronide. SN-38 + UDP-glucuronate <=> SN38 glucuronide + UDP (R08259, EC 2.4.1.17). Catalysed by glucuronosyltransferase: 102061482, 102073677, 102073846, 102074020, 102074190, 102063269.
SN38 glucuronide => SN-38. SN38 glucuronide + H2O <=> SN-38 + D-Glucuronate (R08260, EC 3.2.1.31). Catalysed by beta-glucuronidase: GUSB (102060596).
NPC => SN-38. NPC + H2O <=> SN-38 + 4-Amino-1-piperidinecarboxylic acid (R08258, EC 3.1.1.1). Catalysed by carboxylesterase 1: 102068592; carboxylesterase 2: CES2.
Isoniazid (JP19/USP/INN) => Isonicotinoyl radical. Isoniazid + Hydrogen peroxide <=> Isonicotinoyl radical + Diimine + 2 H2O (R11906, EC 1.11.2.2). Catalysed by myeloperoxidase: 102063561, 102067212.

Name of this pathway: Drug metabolism - other enzymes - Zonotrichia albicollis (white-throated sparrow)
KEGG pathway zab00983
Class: Metabolism > Xenobiotics biodegradation and metabolism
